Nitrotoluene degradation - Prescottella defluvii
KEGG pathway pdef00633
Organism: Prescottella defluvii (Prokaryotes > Bacteria > Actinomycetota > Prescottella)
Projected from a reference pathway through KEGG orthologs, so not all of it need apply to this organism.
Only part of this genome's gene assignments is listed here.
Class: Metabolism > Xenobiotics biodegradation and metabolism

Reactions
- 2,4-Diamino-6-nitrotoluene <=> 2,4-Diamino-6-hydroxylaminotoluene (R08034, EC 1.12.99.6). Catalysed by hydrogenase small subunit: P9209_06910.
